AMP biosynthesis via de novo pathway in Marinitoga hydrogenitolerans DSM 16785

Class: Purine metabolism. Proteins placed by automatic annotation (unreviewed entries).

Sub-pathway: AMP from IMP
Step 1 of 2: adenylosuccinate synthase (EC 6.3.4.4). Genes: purA (SAMN02745164_01605, A0A1M4Y6H1)
  IMP + L-aspartate + GTP = N(6)-(1,2-dicarboxyethyl)-AMP + GDP + phosphate + 2 H(+) [RHEA:15753]
Step 2 of 2: adenylosuccinate lyase (EC 4.3.2.2). Genes: SAMN02745164_00328 (A0A1M4T0W7)
  (2S)-2-[5-amino-1-(5-phospho-beta-D-ribosyl)imidazole-4-carboxamido]succinate = 5-amino-1-(5-phospho-beta-D-ribosyl)imidazole-4-carboxamide + fumarate [RHEA:23920]
  N(6)-(1,2-dicarboxyethyl)-AMP = fumarate + AMP [RHEA:16853]
